Photosystem II in Richelia sinica FACHB-800 FACHB 800

Genome GCF_019056575.1 (Cyanobacteriota); 24 of 26 orthologous groups present.

- PsbA, Photosystem II reaction center D1, PsbA (COG5716): B6N60_RS04930 (WP_217312868.1, 352 aa), B6N60_RS07580 (WP_217312875.1, 352 aa), B6N60_RS09770 (WP_217312810.1, 360 aa), B6N60_RS12935 (WP_190608931.1, 360 aa), B6N60_RS15230 (WP_190601507.1, 360 aa)
- PsbB, Photosystem II reaction center chlorophyll a-binding protein CP47, PsbB (COG5717): B6N60_RS06765 (WP_190601668.1, 508 aa)
- PsbC, Photosystem II reaction center chlorophyll a-binding protein CP43, PsbC (COG5718): B6N60_RS04925 (WP_190607912.1, 461 aa)
- PsbE, Photosystem II cytochrome b559 alpha subunit, PsbE (COG5720): B6N60_RS02105 (WP_190600982.1, 82 aa)
- PsbF, Photosystem II cytochrome b559 beta chain, PsbF (COG5721): B6N60_RS02110 (WP_015139785.1, 45 aa)
- PsbH, Photosystem II reaction center 10 kDa phosphoprotein, PsbH (COG5722): B6N60_RS03870 (WP_190603083.1, 67 aa)
- PsbI, Photosystem II reaction center protein I, PsbI, oxygen-evolving center (COG5723): B6N60_RS11520 (WP_015114068.1, 38 aa)
- PsbJ, Photosystem II reaction center protein J, PsbJ (COG5724): B6N60_RS02120 (WP_190600983.1, 39 aa)
- PsbK, Photosystem II reaction center protein K, PsbK (COG5725): B6N60_RS18065 (WP_006195022.1, 45 aa)
- PsbM, Photosystem II reaction center protein M, PsbM (COG5727): B6N60_RS18075 (WP_086686522.1, 38 aa)
- PsbN, Photosystem II reaction center protein N, PsbN (COG5728): B6N60_RS03865 (WP_190603085.1, 45 aa)
- PsbO, Photosystem II reaction center Mn-stabilizing protein, PsbO (COG5729): B6N60_RS12020 (WP_190606158.1, 277 aa)
- PsbP, Photosystem II reaction center protein P, PsbP (COG5730): B6N60_RS06640 (WP_190601692.1, 181 aa)
- PsbT, Photosystem II reaction center protein T, PsbT/Ycf8 (COG5731): B6N60_RS06770 (WP_190601667.1, 35 aa)
- PsbW, Photosystem II reaction center protein W, PsbW/Psb28/Ycf79 (COG5732): B6N60_RS12180 (WP_190606099.1, 113 aa), B6N60_RS18350 (WP_190603846.1, 123 aa)
- PsbX, Photosystem II reaction center protein X, PsbX (COG5733): B6N60_RS12620 (WP_190605042.1, 39 aa)
- PsbY, Photosystem II reaction center protein Y, PsbY (COG5734): B6N60_RS17605 (WP_190603381.1, 41 aa)
- PsbZ, Photosystem II reaction center protein Z, PsbZ/Ycf9 (COG5735): B6N60_RS03170 (WP_190601171.1, 62 aa)
- Psb27, Photosystem II reaction center 11 kD protein, Psb27 (COG5736): B6N60_RS06620 (WP_190601696.1, 134 aa)
- PsbU, Photosystem II 12 kDa extrinsic protein PsbU (COG5737): B6N60_RS19080 (WP_190607121.1, 142 aa)
- PsbV, Photosystem II cytochrome c550, PsbV (COG5738): B6N60_RS14765 (WP_190601422.1, 163 aa)
- PsbQ, Photosystem II oxygen-evolving enhancer PsbQ/CyanoQ (COG5739): B6N60_RS20415 (WP_190605681.1, 147 aa)
- THF1, Photosystem II biogenesis protein Psb29 (thylakoid formation protein THF1) (COG5740): B6N60_RS23050 (WP_190602038.1, 235 aa)
- Ycf12, Photosystem II subunit Psb30 (=Ycf12) (COG5741): B6N60_RS06725 (WP_190601676.1, 39 aa)
Not found in this genome: PsbD (COG5719), PsbL (COG5726)
